L-lysine biosynthesis via DAP pathway in Flavobacterium weaverense

Class: Amino-acid biosynthesis. Proteins placed by automatic annotation (unreviewed entries).

Sub-pathway: (S)-tetrahydrodipicolinate from L-aspartate
Step 1 of 4: aspartate kinase (EC 2.7.2.4). Genes: BC961_1285 (A0A3M0A454)
  L-aspartate + ATP = 4-phospho-L-aspartate + ADP [RHEA:23776]
Step 1 of 4: aspartate kinase (EC 2.7.2.4); homoserine dehydrogenase (EC 1.1.1.3). Genes: BC961_1834 (A0A3M0A0F1)
  L-aspartate + ATP = 4-phospho-L-aspartate + ADP [RHEA:23776]
  L-homoserine + NAD(+) = L-aspartate 4-semialdehyde + NADH + H(+) [RHEA:15757]
  L-homoserine + NADP(+) = L-aspartate 4-semialdehyde + NADPH + H(+) [RHEA:15761]
Step 1 of 4: aspartate kinase (EC 2.7.2.4); homoserine dehydrogenase (EC 1.1.1.3). Genes: BC961_1354 (A0A3L9ZXB9)
  L-aspartate + ATP = 4-phospho-L-aspartate + ADP [RHEA:23776]
  L-homoserine + NADP(+) = L-aspartate 4-semialdehyde + NADPH + H(+) [RHEA:15761]
  L-homoserine + NAD(+) = L-aspartate 4-semialdehyde + NADH + H(+) [RHEA:15757]
Step 2 of 4: aspartate-semialdehyde dehydrogenase (EC 1.2.1.11). Genes: asd (BC961_0801, A0A3M0A299)
  L-aspartate 4-semialdehyde + phosphate + NADP(+) = 4-phospho-L-aspartate + NADPH + H(+) [RHEA:24284]
Step 3 of 4: 4-hydroxy-tetrahydrodipicolinate synthase (EC 4.3.3.7). Genes: dapA (BC961_1704, A0A3M0AA67)
  L-aspartate 4-semialdehyde + pyruvate = (2S,4S)-4-hydroxy-2,3,4,5-tetrahydrodipicolinate + H2O + H(+) [RHEA:34171]
Step 4 of 4: 4-hydroxy-tetrahydrodipicolinate reductase (EC 1.17.1.8). Genes: dapB (BC961_2342, A0A3L9ZUP5)
  (S)-2,3,4,5-tetrahydrodipicolinate + NADP(+) + H2O = (2S,4S)-4-hydroxy-2,3,4,5-tetrahydrodipicolinate + NADPH + H(+) [RHEA:35331]
  (S)-2,3,4,5-tetrahydrodipicolinate + NAD(+) + H2O = (2S,4S)-4-hydroxy-2,3,4,5-tetrahydrodipicolinate + NADH + H(+) [RHEA:35323]

Sub-pathway: DL-2,6-diaminopimelate from LL-2,6-diaminopimelate
Step 1 of 1: diaminopimelate epimerase (EC 5.1.1.7). Genes: dapF (BC961_2245, A0A3L9ZWL9)
  (2S,6S)-2,6-diaminopimelate = meso-2,6-diaminopimelate [RHEA:15393]

Sub-pathway: L-lysine from DL-2,6-diaminopimelate
Step 1 of 1: diaminopimelate decarboxylase (EC 4.1.1.20). Genes: lysA (BC961_2045, A0A3L9ZVB2)
  meso-2,6-diaminopimelate + H(+) = L-lysine + CO2 [RHEA:15101]
